KDO(2)-lipid A biosynthesis in Sulfuritortus calidifontis

Class: Glycolipid biosynthesis. Proteins placed by automatic annotation (unreviewed entries).

Other members. Genes: acpP (EDC61_1139, A0A4R3JTL5)
